Chromatin organisation > histone chaperone activities > HIRA histone chaperone complex > component UBN
Calamus simplicifolius, MapMan bin assignment (PLAZA 5.0)

Identifier: 12.2.3.2
Parent bin: Chromatin organisation > histone chaperone activities > HIRA histone chaperone complex

Genes assigned to this bin (2):
- CALSI_Maker00010088
- CALSI_Maker00027046
